Phosphatidylethanolamine biosynthesis in Moraxella porci DSM 25326

Class: Phospholipid metabolism. Proteins placed by automatic annotation (unreviewed entries).

Sub-pathway: phosphatidylethanolamine from CDP-diacylglycerol
Step 2 of 2: phosphatidylserine decarboxylase (EC 4.1.1.65). Genes: psd (B0681_06305, A0A1T0CQW5)
  a 1,2-diacyl-sn-glycero-3-phospho-L-serine + H(+) = a 1,2-diacyl-sn-glycero-3-phosphoethanolamine + CO2 [RHEA:20828]
